MapMan bin: Protein translocation > nucleus > nucleocytoplasmic transport > nuclear pore complex (NPC) > central subcomplex > nucleoporin (NUP62)
Species: Trochodendron aralioides
Database: MapMan bin assignment (PLAZA 5.0)
Identifier: 23.5.1.1.6.2
Parent bin: Protein translocation > nucleus > nucleocytoplasmic transport > nuclear pore complex (NPC) > central subcomplex

Genes assigned to this bin (1):
- TAR375G0515
